# Protein homeostasis > protein quality control > smallHsp holdase chaperone activities > class-M-II protein

Organism: Cucumis sativus
Source: MapMan bin assignment (MapMan store resource 536)

Genes assigned to this bin (1):
- csav3_4g001560

Identifier: 19.1.8.9
Parent bin: Protein homeostasis > protein quality control > smallHsp holdase chaperone activities
